A KEGG organism pathway
Organism: Candida dubliniensis (Eukaryotes > Fungi > Ascomycetes > Pichiomycetes)
The steps and any description are KEGG's general ones. This genome's genes are matched to them by orthology.

## Reaction sequence 1 (genes listed for only part of it)
(1) 1-Phosphatidyl-D-myo-inositol => 1-Phosphatidyl-1D-myo-inositol 4-phosphate. ATP + 1-Phosphatidyl-D-myo-inositol <=> ADP + 1-Phosphatidyl-1D-myo-inositol 4-phosphate (R03361, EC 2.7.1.67). Catalysed by phosphatidylinositol 4-kinase A: CD36_32670; phosphatidylinositol 4-kinase type 2: CD36_05650; phosphatidylinositol 4-kinase B: CD36_51560.
(2) 1-Phosphatidyl-1D-myo-inositol 4-phosphate => 1-Phosphatidyl-D-myo-inositol 4,5-bisphosphate. ATP + 1-Phosphatidyl-1D-myo-inositol 4-phosphate <=> ADP + 1-Phosphatidyl-D-myo-inositol 4,5-bisphosphate (R03469, EC 2.7.1.68). Catalysed by 1-phosphatidylinositol-4-phosphate 5-kinase: CD36_81060.
(3) 1-Phosphatidyl-D-myo-inositol 4,5-bisphosphate => D-myo-Inositol 1,4,5-trisphosphate. 1-Phosphatidyl-D-myo-inositol 4,5-bisphosphate + H2O <=> D-myo-Inositol 1,4,5-trisphosphate + 1,2-Diacyl-sn-glycerol (R03435, EC 3.1.4.11). Catalysed by phosphatidylinositol phospholipase C, delta: PLC1 (CD36_73380).
(4) D-myo-Inositol 1,4,5-trisphosphate => 1D-myo-Inositol 1,3,4,5-tetrakisphosphate. Reaction R03433. No gene is listed for this step.

## Further reactions
  1D-myo-Inositol 1,3,4,6-tetrakisphosphate => 1D-myo-Inositol 1,3,4,5,6-pentakisphosphate. ATP + 1D-myo-Inositol 1,3,4,6-tetrakisphosphate <=> ADP + 1D-myo-Inositol 1,3,4,5,6-pentakisphosphate (R03478, EC 2.7.1.140). Catalysed by inositol-polyphosphate multikinase: CD36_23810.
  1D-myo-Inositol 1,3,4,5,6-pentakisphosphate => Phytic acid. Phytic acid + ADP <=> 1D-myo-Inositol 1,3,4,5,6-pentakisphosphate + ATP (R05202, EC 2.7.1.158). Catalysed by inositol-pentakisphosphate 2-kinase: CD36_43100.
  1-Phosphatidyl-D-myo-inositol => Inositol 1-phosphate. 1-Phosphatidyl-D-myo-inositol + H2O <=> Inositol 1-phosphate + 1,2-Diacyl-sn-glycerol (R03332, EC 3.1.4.11, 4.6.1.13). Catalysed by 1-phosphatidylinositol phosphodiesterase: CD36_17810, PLC22 (CD36_17390); phosphatidylinositol phospholipase C, delta: PLC1.
  3-Oxopropanoate => Acetyl-CoA. 3-Oxopropanoate + CoA + NAD+ <=> Acetyl-CoA + CO2 + NADH + H+ (R00705, EC 1.2.1.18, 1.2.1.27). Catalysed by malonate-semialdehyde dehydrogenase (acetylating) / methylmalonate-semialdehyde dehydrogenase: CD36_44770.
  3-Oxopropanoate => Acetyl-CoA. 3-Oxopropanoate + CoA + NADP+ <=> Acetyl-CoA + CO2 + NADPH + H+ (R00706, EC 1.2.1.18). Catalysed by malonate-semialdehyde dehydrogenase (acetylating) / methylmalonate-semialdehyde dehydrogenase: CD36_44770.
  Glycerone phosphate => D-Glyceraldehyde 3-phosphate. D-Glyceraldehyde 3-phosphate <=> Glycerone phosphate (R01015, EC 5.3.1.1). Catalysed by triosephosphate isomerase (TIM): TPI1 (CD36_87350).
  myo-Inositol => D-Glucuronate. myo-Inositol + Oxygen <=> D-Glucuronate + H2O (R01184, EC 1.13.99.1). Catalysed by inositol oxygenase: CD36_53820.
  myo-Inositol => 1-Phosphatidyl-D-myo-inositol. CDP-diacylglycerol + myo-Inositol <=> CMP + 1-Phosphatidyl-D-myo-inositol (R01802, EC 2.7.8.11). Catalysed by CDP-diacylglycerol--inositol 3-phosphatidyltransferase: CD36_44870.
  1-Phosphatidyl-D-myo-inositol => 1-Phosphatidyl-1D-myo-inositol 3-phosphate. ATP + 1-Phosphatidyl-D-myo-inositol <=> ADP + 1-Phosphatidyl-1D-myo-inositol 3-phosphate (R03362, EC 2.7.1.137). Catalysed by phosphatidylinositol 3-kinase: CD36_06260.
  1-Phosphatidyl-1D-myo-inositol 3-phosphate => 1-Phosphatidyl-D-myo-inositol. 1-Phosphatidyl-1D-myo-inositol 3-phosphate + H2O <=> 1-Phosphatidyl-D-myo-inositol + Orthophosphate (R03363, EC 3.1.3.67). Catalysed by phosphatidylinositol-3,4,5-trisphosphate 3-phosphatase and dual-specificity protein phosphatase PTEN: CD36_72340.
  Phosphatidylinositol-3,4,5-trisphosphate => 1-Phosphatidyl-D-myo-inositol 4,5-bisphosphate. Phosphatidylinositol-3,4,5-trisphosphate + H2O <=> 1-Phosphatidyl-D-myo-inositol 4,5-bisphosphate + Orthophosphate (R04513, EC 3.1.3.67). Catalysed by phosphatidylinositol-3,4,5-trisphosphate 3-phosphatase and dual-specificity protein phosphatase PTEN: CD36_72340.
  1-Phosphatidyl-D-myo-inositol 4,5-bisphosphate => 1-Phosphatidyl-1D-myo-inositol 4-phosphate. 1-Phosphatidyl-D-myo-inositol 4,5-bisphosphate + H2O <=> 1-Phosphatidyl-1D-myo-inositol 4-phosphate + Orthophosphate (R04404, EC 3.1.3.36). Catalysed by synaptojanin: CD36_22490, CD36_23850.
  1-Phosphatidyl-1D-myo-inositol 3-phosphate => 1-Phosphatidyl-1D-myo-inositol 3,5-bisphosphate. ATP + 1-Phosphatidyl-1D-myo-inositol 3-phosphate <=> ADP + 1-Phosphatidyl-1D-myo-inositol 3,5-bisphosphate (R05802, EC 2.7.1.150). Catalysed by 1-phosphatidylinositol-3-phosphate 5-kinase: FAB1 (CD36_16790).
  1-Phosphatidyl-1D-myo-inositol 3,5-bisphosphate => 1-Phosphatidyl-1D-myo-inositol 5-phosphate. 1-Phosphatidyl-1D-myo-inositol 3,5-bisphosphate + H2O <=> 1-Phosphatidyl-1D-myo-inositol 5-phosphate + Orthophosphate (R10928, EC 3.1.3.95). Catalysed by myotubularin-related protein 6/7/8: CD36_08360.
  Phosphatidylinositol-3,4,5-trisphosphate => 1-Phosphatidyl-1D-myo-inositol 3,4-bisphosphate. Phosphatidylinositol-3,4,5-trisphosphate + H2O <=> 1-Phosphatidyl-1D-myo-inositol 3,4-bisphosphate + Orthophosphate (R09827, EC 3.1.3.36). Catalysed by synaptojanin: CD36_22490, CD36_23850.
  1-Phosphatidyl-1D-myo-inositol 3,5-bisphosphate => 1-Phosphatidyl-1D-myo-inositol 3-phosphate. 1-Phosphatidyl-1D-myo-inositol 3,5-bisphosphate + H2O <=> 1-Phosphatidyl-1D-myo-inositol 3-phosphate + Orthophosphate (R12124, EC 3.1.3.-). Catalysed by phosphatidylinositol 3,5-bisphosphate 5-phosphatase: CD36_64060.
  1-Phosphatidyl-1D-myo-inositol 4-phosphate => 1-Phosphatidyl-D-myo-inositol. 1-Phosphatidyl-1D-myo-inositol 4-phosphate + H2O <=> 1-Phosphatidyl-D-myo-inositol + Orthophosphate (R11680, EC 3.1.3.-). Catalysed by phosphatidylinositol 4-phosphatase: CD36_09390.
  D-myo-Inositol 1,4,5-trisphosphate => 1D-myo-Inositol 1,4,5,6-tetrakisphosphate. ATP + D-myo-Inositol 1,4,5-trisphosphate <=> ADP + 1D-myo-Inositol 1,4,5,6-tetrakisphosphate (R05800, EC 2.7.1.151). Catalysed by inositol-polyphosphate multikinase: CD36_23810.
  1D-myo-Inositol 1,4,5,6-tetrakisphosphate => 1D-myo-Inositol 1,3,4,5,6-pentakisphosphate. ATP + 1D-myo-Inositol 1,4,5,6-tetrakisphosphate <=> ADP + 1D-myo-Inositol 1,3,4,5,6-pentakisphosphate (R05801, EC 2.7.1.151). Catalysed by inositol-polyphosphate multikinase: CD36_23810.
  D-Glucose 6-phosphate <=> 1D-myo-Inositol 3-phosphate (R07324, EC 5.5.1.4). Catalysed by myo-inositol-1-phosphate synthase: INO1 (CD36_35120).

Name of this pathway: Inositol phosphate metabolism - Candida dubliniensis
KEGG pathway cdu00562
Class: Metabolism > Carbohydrate metabolism
